GDP-alpha-D-mannose biosynthesis in Leptosomus discolor

Class: Nucleotide-sugar biosynthesis. Proteins placed by automatic annotation (unreviewed entries).

Sub-pathway: alpha-D-mannose 1-phosphate from D-fructose 6-phosphate
Step 2 of 2: phosphomannomutase (EC 5.4.2.8). Genes: N330_11023 (A0A091Q4A5), N330_05460 (A0A091QU97)
  alpha-D-mannose 1-phosphate = D-mannose 6-phosphate [RHEA:11140]
